One subsystem of EMBL GEMs Marinithermus hydrothermalis DSM 14884, a genome-scale metabolic model of Marinithermus hydrothermalis DSM 14884: 6 reactions and 5 genes.
The model file names no subsystems; reactions are grouped by the subsystem or pathway that their identifiers have in BiGG, VMH, KEGG or MetaCyc, so a group may be only a fragment of its pathway.

1. DCTP deaminase, EC 3.5.4.13
   CTP + H+ + H2O -> Ammonium + UTP  (cytosol)
   Genes: WP_013702894.1

2. Pyrimidine-nucleoside phosphorylase (cytosine), EC 2.4.2.2
   Cytosine + Alpha-D-Ribose 1-phosphate -> Cytidine + Phosphate  (cytosol)
   Genes: WP_013703054.1

3. ITP:cytidine 5'-phosphotransferase, EC 2.7.1.48
   Cytidine + ITP -> CMP + H+ + IDP  (cytosol)
   Genes: WP_013703765.1

4. Pyruvate kinase(5), EC 2.7.1.40
   H+ + IDP + Phosphoenolpyruvate -> ITP + Pyruvate  (cytosol)
   Genes: WP_013702824.1

5. Uridine kinase (ITP:Uridine), EC 2.7.1.48
   ITP + Uridine -> H+ + IDP + UMP  (cytosol)
   Genes: WP_013703765.1

6. Thymidylate synthase (FAD dependent), EC 2.1.1.148
   DUMP + H+ + 5,10-Methylenetetrahydrofolate + NADPH -> DTMP + NADP+ + 5,6,7,8-Tetrahydrofolate  (cytosol)
   Genes: WP_013704136.1

Subsystem: Pyrimidine metabolism